# Lipid metabolism > fatty acid biosynthesis > mitochondrial fatty acid synthase (mtFAS) system > acyl carrier protein (mtACP)

Organism: Panicum hallii
Source: MapMan bin assignment (PLAZA 5.0)

Genes assigned to this bin (4):
Pahal.9G464200 Pahal.3G302200 Pahal.9G172900 Pahal.2G091100

Identifier: 5.1.5.1
Parent bin: Lipid metabolism > fatty acid biosynthesis > mitochondrial fatty acid synthase (mtFAS) system
